Pathway: Biotin metabolism - Athalia rosae (coleseed sawfly)
KEGG pathway aroa00780
Organism: Athalia rosae (coleseed sawfly) (Eukaryotes > Animals > Insects > Hymenoptera)
Derived from the reference map by orthology, which does not show that the pathway is active here.
Class: Metabolism > Metabolism of cofactors and vitamins

## Reactions
* Malonyl-[acp] methyl ester => 3-Ketoglutaryl-[acp] methyl ester. Malonyl-[acp] methyl ester + Malonyl-[acyl-carrier protein] <=> 3-Ketoglutaryl-[acp] methyl ester + CO2 + Acyl-carrier protein (R10115, EC 2.3.1.179). Catalysed by 3-oxoacyl-[acyl-carrier-protein] synthase II: 105691707.
* Glutaryl-[acp] methyl ester => 3-Ketopimeloyl-[acp] methyl ester. Glutaryl-[acp] methyl ester + Malonyl-[acyl-carrier protein] <=> 3-Ketopimeloyl-[acp] methyl ester + CO2 + Acyl-carrier protein (R10119, EC 2.3.1.179). Catalysed by 3-oxoacyl-[acyl-carrier-protein] synthase II: 105691707.
* Biotin => Biotinyl-5'-AMP. ATP + Biotin <=> Diphosphate + Biotinyl-5'-AMP (R01074, EC 6.3.4.10, 6.3.4.11, 6.3.4.15, 6.3.4.9). Catalysed by biotin---protein ligase: Hcs (105690535).
* Biotinyl-5'-AMP => Holo-[carboxylase]. Biotinyl-5'-AMP + Apo-[carboxylase] <=> AMP + Holo-[carboxylase] (R05145, EC 6.3.4.10, 6.3.4.11, 6.3.4.15, 6.3.4.9). Catalysed by biotin---protein ligase: Hcs.
